MapMan bin: DNA damage response > DNA damage sensing and signalling > DNA damage checkpoint activation > 9-1-1 DNA damage sensor complex
Species: Ceratophyllum demersum
Database: MapMan bin assignment (PLAZA 5.0)
Identifier: 14.1.3.2
Parent bin: DNA damage response > DNA damage sensing and signalling > DNA damage checkpoint activation
Child terms with annotated genes: DNA damage response > DNA damage sensing and signalling > DNA damage checkpoint activation > 9-1-1 DNA damage sensor complex > component RAD9 (1); DNA damage response > DNA damage sensing and signalling > DNA damage checkpoint activation > 9-1-1 DNA damage sensor complex > component RAD1-LIKE (1); DNA damage response > DNA damage sensing and signalling > DNA damage checkpoint activation > 9-1-1 DNA damage sensor complex > component HUS1 (2)

DNA damage response > DNA damage sensing and signalling > DNA damage checkpoint activation > 9-1-1 DNA damage sensor complex > component RAD9 (1):
CDE02G1352

DNA damage response > DNA damage sensing and signalling > DNA damage checkpoint activation > 9-1-1 DNA damage sensor complex > component RAD1-LIKE (1):
CDE11G0551

DNA damage response > DNA damage sensing and signalling > DNA damage checkpoint activation > 9-1-1 DNA damage sensor complex > component HUS1 (2):
CDE08G0717, CDE11G1201
